Organism: Sulfurimonas gotlandica GD1. Proteins placed by automatic annotation (unreviewed entries).

Member: enoyl-[acyl-carrier-protein] reductase (NADH) (EC 1.3.1.9). Genes: fabI (SMGD1_1790, B6BIF9)
  a 2,3-saturated acyl-[ACP] + NAD(+) = a (2E)-enoyl-[ACP] + NADH + H(+) [RHEA:10240]
Member: beta-ketoacyl-[acyl-carrier-protein] synthase III (EC 2.3.1.180). Genes: fabH2 (SMGD1_1757, B6BIC7)
  malonyl-[ACP] + acetyl-CoA + H(+) = 3-oxobutanoyl-[ACP] + CO2 + CoA [RHEA:12080]
Member: 3-oxoacyl-[acyl-carrier-protein] reductase (EC 1.1.1.100). Genes: fabG (SMGD1_0666, B6BKY1)
  a (3R)-hydroxyacyl-[ACP] + NADP(+) = a 3-oxoacyl-[ACP] + NADPH + H(+) [RHEA:17397]
Member: beta-ketoacyl-[acyl-carrier-protein] synthase I (EC 2.3.1.41); beta-ketoacyl-[acyl-carrier-protein] synthase II (EC 2.3.1.179). Genes: fabF (SMGD1_0664, B6BKX9)
  a fatty acyl-[ACP] + malonyl-[ACP] + H(+) = a 3-oxoacyl-[ACP] + holo-[ACP] + CO2 [RHEA:22836]
  (9Z)-hexadecenoyl-[ACP] + malonyl-[ACP] + H(+) = 3-oxo-(11Z)-octadecenoyl-[ACP] + holo-[ACP] + CO2 [RHEA:55040]
Other members. Genes: acpP2 (SMGD1_1373, B6BHA5), acpP (SMGD1_0665, B6BKY0)

Pathway: fatty acid biosynthesis (lipid metabolism) in Sulfurimonas gotlandica GD1.
